Organism: Microbacterium endophyticum. Proteins placed by automatic annotation (unreviewed entries).

Member: thymidylate synthase (FAD) (EC 2.1.1.148). Genes: thyX (FHX49_001625, A0A7W4V4C2)
  dUMP + (6R)-5,10-methylene-5,6,7,8-tetrahydrofolate + NADPH + H(+) = dTMP + (6S)-5,6,7,8-tetrahydrofolate + NADP(+) [RHEA:29043]

Pathway: dTTP biosynthesis (pyrimidine metabolism) in Microbacterium endophyticum.
